Organism: Mus musculus (translated from human by orthology)

Regulation collected from pathway and interaction resources:
Ar (Androgen receptor) regulates transcription of [this gene product] [HTRIdb; PMID 20610535]

Target: Fam24a
Identifier: Q8CF27
Protein name: Protein FAM24A